Organism: Chryseobacterium aquifrigidense. Proteins placed by automatic annotation (unreviewed entries).

Sub-pathway: UDP from UMP (UMPK route)
Step 1 of 1: UMP kinase (EC 2.7.4.22). Genes: pyrH (FB551_0998, A0A543EIA0)
  UMP + ATP = UDP + ADP [RHEA:24400]

Sub-pathway: CTP from UDP
Step 2 of 2: CTP synthase (glutamine hydrolyzing) (EC 6.3.4.2). Genes: pyrG (FB551_2908, A0A543ENM0)
  UTP + L-glutamine + ATP + H2O = CTP + L-glutamate + ADP + phosphate + 2 H(+) [RHEA:26426]
  L-glutamine + H2O = L-glutamate + NH4(+) [RHEA:15889]
  UTP + NH4(+) + ATP = CTP + ADP + phosphate + 2 H(+) [RHEA:16597]

Pathway: CTP biosynthesis via de novo pathway (pyrimidine metabolism) in Chryseobacterium aquifrigidense.
